Vancomycin resistance - Nicoliella spurrieriana
KEGG pathway lbe01502
Organism: Nicoliella spurrieriana (Prokaryotes > Bacteria > Bacilli > Nicoliella)
Genes are placed on KEGG's reference pathway by orthology. The organism may not use every step.
Class: Human Diseases > Drug resistance: antimicrobial

## Genes
* MOO44_08130: D-alanine--D-alanine ligase [K01921; EC 6.3.2.4]
* alr (MOO44_02490): alanine racemase [K01775; EC 5.1.1.1]
* MOO44_02500: UDP-N-acetylmuramoyl-tripeptide--D-alanyl-D-alanine ligase [K01929; EC 6.3.2.10]
* mraY (MOO44_05935): phospho-N-acetylmuramoyl-pentapeptide-transferase [K01000; EC 2.7.8.13]
* murG (MOO44_05945): undecaprenyldiphospho-muramoylpentapeptide beta-N-acetylglucosaminyltransferase [K02563; EC 2.4.1.227]
